Peptidoglycan biosynthesis in Bifidobacterium aquikefiri

Class: Cell wall biogenesis. Proteins placed by automatic annotation (unreviewed entries).

Member: D-alanine--D-alanine ligase (EC 6.3.2.4). Genes: ddl (BAQU_0450, A0A261G9Z7), ddl (BAQU_0018, A0A261GBB6)
  2 D-alanine + ATP = D-alanyl-D-alanine + ADP + phosphate + H(+) [RHEA:11224]
Member: UDP-N-acetylmuramate dehydrogenase (EC 1.3.1.98). Genes: murB (BAQU_0740, A0A261G8A3)
  UDP-N-acetyl-alpha-D-muramate + NADP(+) = UDP-N-acetyl-3-O-(1-carboxyvinyl)-alpha-D-glucosamine + NADPH + H(+) [RHEA:12248]
Member: glutamate racemase (EC 5.1.1.3). Genes: murI (BAQU_0306, A0A261GAP2)
  L-glutamate = D-glutamate [RHEA:12813]
Member: UDP-N-acetylmuramoyl-L-alanine--D-glutamate ligase (EC 6.3.2.9). Genes: murD (BAQU_1119, A0A261G6H7)
  UDP-N-acetyl-alpha-D-muramoyl-L-alanine + D-glutamate + ATP = UDP-N-acetyl-alpha-D-muramoyl-L-alanyl-D-glutamate + ADP + phosphate + H(+) [RHEA:16429]
Member: UDP-N-acetylglucosamine 1-carboxyvinyltransferase (EC 2.5.1.7). Genes: murA (BAQU_0447, A0A261G998)
  phosphoenolpyruvate + UDP-N-acetyl-alpha-D-glucosamine = UDP-N-acetyl-3-O-(1-carboxyvinyl)-alpha-D-glucosamine + phosphate [RHEA:18681]
Member: UDP-N-acetylmuramate--L-alanine ligase (EC 6.3.2.8). Genes: murC (BAQU_1116, A0A261G6M0)
  UDP-N-acetyl-alpha-D-muramate + L-alanine + ATP = UDP-N-acetyl-alpha-D-muramoyl-L-alanine + ADP + phosphate + H(+) [RHEA:23372]
Member: UDP-N-acetylmuramoyl-tripeptide--D-alanyl-D-alanine ligase (EC 6.3.2.10). Genes: murF (BAQU_1121, A0A261G6J9)
  D-alanyl-D-alanine + UDP-N-acetyl-alpha-D-muramoyl-L-alanyl-gamma-D-glutamyl-meso-2,6-diaminopimelate + ATP = UDP-N-acetyl-alpha-D-muramoyl-L-alanyl-gamma-D-glutamyl-meso-2,6-diaminopimeloyl-D-alanyl-D-alanine + ADP + phosphate + H(+) [RHEA:28374]
Member: phospho-N-acetylmuramoyl-pentapeptide-transferase (EC 2.7.8.13). Genes: mraY (BAQU_1120, A0A261G6K7)
  UDP-N-acetyl-alpha-D-muramoyl-L-alanyl-gamma-D-glutamyl-meso-2,6-diaminopimeloyl-D-alanyl-D-alanine + di-trans,octa-cis-undecaprenyl phosphate = di-trans,octa-cis-undecaprenyl diphospho-N-acetyl-alpha-D-muramoyl-L-alanyl-D-glutamyl-meso-2,6-diaminopimeloyl-D-alanyl-D-alanine + UMP [RHEA:28386]
Member: undecaprenyldiphospho-muramoylpentapeptide beta-N-acetylglucosaminyltransferase (EC 2.4.1.227). Genes: murG (BAQU_1117, A0A261G783)
  di-trans,octa-cis-undecaprenyl diphospho-N-acetyl-alpha-D-muramoyl-L-alanyl-D-glutamyl-meso-2,6-diaminopimeloyl-D-alanyl-D-alanine + UDP-N-acetyl-alpha-D-glucosamine = di-trans,octa-cis-undecaprenyl diphospho-[N-acetyl-alpha-D-glucosaminyl-(1->4)]-N-acetyl-alpha-D-muramoyl-L-alanyl-D-glutamyl-meso-2,6-diaminopimeloyl-D-alanyl-D-alanine + UDP + H(+) [RHEA:31227]
Member: lipid II isoglutaminyl synthase (glutamine-hydrolyzing) (EC 6.3.5.13); glutaminase (EC 3.5.1.2). Genes: gatD (BAQU_1439, A0A261G4H0)
  beta-D-GlcNAc-(1->4)-Mur2Ac(oyl-L-Ala-gamma-D-Glu-L-Lys-D-Ala-D-Ala)-di-trans,octa-cis-undecaprenyl diphosphate + L-glutamine + ATP + H2O = beta-D-GlcNAc-(1->4)-Mur2Ac(oyl-L-Ala-D-isoglutaminyl-L-Lys-D-Ala-D-Ala)-di-trans,octa-cis-undecaprenyl diphosphate + L-glutamate + ADP + phosphate + H(+) [RHEA:57928]
  L-glutamine + H2O = L-glutamate + NH4(+) [RHEA:15889]
Member: lipid II isoglutaminyl synthase (glutamine-hydrolyzing) (EC 6.3.5.13). Genes: murT (BAQU_1440, A0A261G517)
  beta-D-GlcNAc-(1->4)-Mur2Ac(oyl-L-Ala-gamma-D-Glu-L-Lys-D-Ala-D-Ala)-di-trans,octa-cis-undecaprenyl diphosphate + L-glutamine + ATP + H2O = beta-D-GlcNAc-(1->4)-Mur2Ac(oyl-L-Ala-D-isoglutaminyl-L-Lys-D-Ala-D-Ala)-di-trans,octa-cis-undecaprenyl diphosphate + L-glutamate + ADP + phosphate + H(+) [RHEA:57928]
  beta-D-GlcNAc-(1->4)-Mur2Ac(oyl-L-Ala-gamma-D-O-P-Glu-L-Lys-D-Ala-D-Ala)-di-trans,octa-cis-undecaprenyl diphosphate + NH4(+) = beta-D-GlcNAc-(1->4)-Mur2Ac(oyl-L-Ala-D-isoglutaminyl-L-Lys-D-Ala-D-Ala)-di-trans,octa-cis-undecaprenyl diphosphate + phosphate + H(+) [RHEA:57932]
  beta-D-GlcNAc-(1->4)-Mur2Ac(oyl-L-Ala-gamma-D-Glu-L-Lys-D-Ala-D-Ala)-di-trans,octa-cis-undecaprenyl diphosphate + ATP = beta-D-GlcNAc-(1->4)-Mur2Ac(oyl-L-Ala-gamma-D-O-P-Glu-L-Lys-D-Ala-D-Ala)-di-trans,octa-cis-undecaprenyl diphosphate + ADP [RHEA:59488]
Other members. Genes: BAQU_1546 (A0A261G346)
